Regulon: Carubv10010284m.g targets
Species: Capsella rubella
Database: PlantRegMap
Method: promoter motif matches that lie in conserved elements or pass the FunTFBS conservation filter

Targets with a functional binding site (FunTFBS) (418):
Carubv10000170m.g Carubv10000175m.g Carubv10000181m.g Carubv10000393m.g Carubv10000458m.g Carubv10000479m.g Carubv10000580m.g Carubv10000689m.g Carubv10000823m.g Carubv10000860m.g Carubv10000997m.g Carubv10001024m.g Carubv10001292m.g Carubv10001538m.g Carubv10001585m.g Carubv10001655m.g Carubv10001670m.g Carubv10001715m.g Carubv10001762m.g Carubv10001820m.g Carubv10001831m.g Carubv10001949m.g Carubv10002020m.g Carubv10002027m.g Carubv10002136m.g
Carubv10002142m.g Carubv10002207m.g Carubv10002297m.g Carubv10002465m.g Carubv10002620m.g Carubv10002828m.g Carubv10002918m.g Carubv10002941m.g Carubv10003064m.g Carubv10003162m.g Carubv10003169m.g Carubv10003353m.g Carubv10003383m.g Carubv10003752m.g Carubv10003791m.g Carubv10003828m.g Carubv10003876m.g Carubv10003879m.g Carubv10003882m.g Carubv10003960m.g Carubv10003970m.g Carubv10004017m.g Carubv10004122m.g Carubv10004238m.g Carubv10004282m.g
Carubv10004311m.g Carubv10004360m.g Carubv10004361m.g Carubv10004368m.g Carubv10004486m.g Carubv10004686m.g Carubv10004719m.g Carubv10004990m.g Carubv10005082m.g Carubv10005143m.g Carubv10005241m.g Carubv10005332m.g Carubv10005371m.g Carubv10005475m.g Carubv10005526m.g Carubv10005699m.g Carubv10005703m.g Carubv10005759m.g Carubv10005809m.g Carubv10005810m.g Carubv10005862m.g Carubv10005925m.g Carubv10005959m.g Carubv10005980m.g Carubv10005987m.g
Carubv10006021m.g Carubv10006060m.g Carubv10006078m.g Carubv10006130m.g Carubv10006185m.g Carubv10006206m.g Carubv10006520m.g Carubv10006575m.g Carubv10006639m.g Carubv10006700m.g Carubv10006719m.g Carubv10006775m.g Carubv10006905m.g Carubv10006949m.g Carubv10007021m.g Carubv10007028m.g Carubv10007035m.g Carubv10007072m.g Carubv10007148m.g Carubv10007177m.g Carubv10007242m.g Carubv10007329m.g Carubv10007511m.g Carubv10007691m.g Carubv10007773m.g
Carubv10007793m.g Carubv10008088m.g Carubv10008122m.g Carubv10008222m.g Carubv10008303m.g Carubv10008376m.g Carubv10008449m.g Carubv10008456m.g Carubv10008649m.g Carubv10008713m.g Carubv10008764m.g Carubv10008822m.g Carubv10008849m.g Carubv10008876m.g Carubv10009044m.g Carubv10009058m.g Carubv10009063m.g Carubv10009211m.g Carubv10009249m.g Carubv10009290m.g Carubv10009341m.g Carubv10009444m.g Carubv10009454m.g Carubv10009664m.g Carubv10009723m.g
Carubv10009826m.g Carubv10009878m.g Carubv10009971m.g Carubv10009999m.g Carubv10010213m.g Carubv10010232m.g Carubv10010351m.g Carubv10010540m.g Carubv10010559m.g Carubv10010588m.g Carubv10010595m.g Carubv10010610m.g Carubv10010791m.g Carubv10010811m.g Carubv10010850m.g Carubv10010915m.g Carubv10010973m.g Carubv10011017m.g Carubv10011065m.g Carubv10011115m.g Carubv10011124m.g Carubv10011173m.g Carubv10011226m.g Carubv10011251m.g Carubv10011298m.g
Carubv10011313m.g Carubv10011360m.g Carubv10011676m.g Carubv10011741m.g Carubv10011874m.g Carubv10011944m.g Carubv10011950m.g Carubv10011993m.g Carubv10011999m.g Carubv10012022m.g Carubv10012025m.g Carubv10012133m.g Carubv10012275m.g Carubv10012315m.g Carubv10012349m.g Carubv10012377m.g Carubv10012421m.g Carubv10012464m.g Carubv10012470m.g Carubv10012627m.g Carubv10012722m.g Carubv10012725m.g Carubv10012998m.g Carubv10013026m.g Carubv10013044m.g
Carubv10013152m.g Carubv10013173m.g Carubv10013183m.g Carubv10013218m.g Carubv10013230m.g Carubv10013252m.g Carubv10013294m.g Carubv10013329m.g Carubv10013404m.g Carubv10013539m.g Carubv10013641m.g Carubv10013711m.g Carubv10013780m.g Carubv10013834m.g Carubv10013856m.g Carubv10013894m.g Carubv10013982m.g Carubv10014015m.g Carubv10014090m.g Carubv10014259m.g Carubv10014320m.g Carubv10014325m.g Carubv10014646m.g Carubv10014741m.g Carubv10014787m.g
Carubv10014812m.g Carubv10014846m.g Carubv10014847m.g Carubv10014927m.g Carubv10014966m.g Carubv10014987m.g Carubv10015081m.g Carubv10015088m.g Carubv10015134m.g Carubv10015212m.g Carubv10015230m.g Carubv10015237m.g Carubv10015321m.g Carubv10015333m.g Carubv10015363m.g Carubv10015392m.g Carubv10015411m.g Carubv10015444m.g Carubv10015450m.g Carubv10015559m.g Carubv10015752m.g Carubv10015788m.g Carubv10015828m.g Carubv10015843m.g Carubv10015856m.g
Carubv10015899m.g Carubv10016009m.g Carubv10016049m.g Carubv10016113m.g Carubv10016172m.g Carubv10016325m.g Carubv10016474m.g Carubv10016479m.g Carubv10016512m.g Carubv10016661m.g Carubv10016663m.g Carubv10016664m.g Carubv10016909m.g Carubv10017033m.g Carubv10017083m.g Carubv10017109m.g Carubv10017118m.g Carubv10017440m.g Carubv10017448m.g Carubv10017617m.g Carubv10017645m.g Carubv10017720m.g Carubv10017727m.g Carubv10017850m.g Carubv10017966m.g
Carubv10017990m.g Carubv10018004m.g Carubv10018144m.g Carubv10018275m.g Carubv10018278m.g Carubv10018295m.g Carubv10018334m.g Carubv10018362m.g Carubv10018391m.g Carubv10018397m.g Carubv10018417m.g Carubv10018456m.g Carubv10018531m.g Carubv10018544m.g Carubv10018572m.g Carubv10018618m.g Carubv10018670m.g Carubv10018690m.g Carubv10018843m.g Carubv10018846m.g Carubv10018930m.g Carubv10018986m.g Carubv10019011m.g Carubv10019135m.g Carubv10019137m.g
Carubv10019195m.g Carubv10019213m.g Carubv10019246m.g Carubv10019265m.g Carubv10019323m.g Carubv10019371m.g Carubv10019401m.g Carubv10019418m.g Carubv10019440m.g Carubv10019490m.g Carubv10019533m.g Carubv10019547m.g Carubv10019553m.g Carubv10019710m.g Carubv10019758m.g Carubv10019795m.g Carubv10020022m.g Carubv10020409m.g Carubv10020518m.g Carubv10020588m.g Carubv10020987m.g Carubv10021058m.g Carubv10021099m.g Carubv10021223m.g Carubv10021262m.g
Carubv10021266m.g Carubv10021439m.g Carubv10021491m.g Carubv10021495m.g Carubv10021569m.g Carubv10021602m.g Carubv10021648m.g Carubv10021686m.g Carubv10021849m.g Carubv10021888m.g Carubv10022001m.g Carubv10022056m.g Carubv10022083m.g Carubv10022096m.g Carubv10022126m.g Carubv10022177m.g Carubv10022183m.g Carubv10022346m.g Carubv10022428m.g Carubv10022545m.g Carubv10022560m.g Carubv10022579m.g Carubv10022613m.g Carubv10022652m.g Carubv10022801m.g
Carubv10022810m.g Carubv10022827m.g Carubv10022946m.g Carubv10022991m.g Carubv10023022m.g Carubv10023037m.g Carubv10023042m.g Carubv10023113m.g Carubv10023220m.g Carubv10023262m.g Carubv10023391m.g Carubv10023433m.g Carubv10023524m.g Carubv10023591m.g Carubv10023594m.g Carubv10023683m.g Carubv10023771m.g Carubv10023785m.g Carubv10023943m.g Carubv10023965m.g Carubv10024076m.g Carubv10024094m.g Carubv10024101m.g Carubv10024142m.g Carubv10024250m.g
Carubv10024257m.g Carubv10024350m.g Carubv10024393m.g Carubv10024396m.g Carubv10024417m.g Carubv10024450m.g Carubv10024500m.g Carubv10024603m.g Carubv10024890m.g Carubv10025047m.g Carubv10025139m.g Carubv10025171m.g Carubv10025183m.g Carubv10025204m.g Carubv10025210m.g Carubv10025217m.g Carubv10025307m.g Carubv10025418m.g Carubv10025461m.g Carubv10025496m.g Carubv10025569m.g Carubv10025734m.g Carubv10025753m.g Carubv10025790m.g Carubv10025866m.g
Carubv10025883m.g Carubv10025945m.g Carubv10025975m.g Carubv10026122m.g Carubv10026249m.g Carubv10026264m.g Carubv10026271m.g Carubv10026284m.g Carubv10026370m.g Carubv10026402m.g Carubv10026444m.g Carubv10026604m.g Carubv10026708m.g Carubv10026711m.g Carubv10026733m.g Carubv10026815m.g Carubv10026939m.g Carubv10026960m.g Carubv10027179m.g Carubv10027189m.g Carubv10027219m.g Carubv10027279m.g Carubv10027640m.g Carubv10027772m.g Carubv10027871m.g
Carubv10027879m.g Carubv10027922m.g Carubv10028063m.g Carubv10028180m.g Carubv10028215m.g Carubv10028256m.g Carubv10028272m.g Carubv10028318m.g Carubv10028321m.g Carubv10028340m.g Carubv10028359m.g Carubv10028423m.g Carubv10028477m.g Carubv10028564m.g Carubv10028571m.g Carubv10028604m.g Carubv10028649m.g Carubv10028665m.g

Targets with a motif in a conserved element (1123):
Carubv10002863m.g, Carubv10015606m.g, Carubv10003498m.g, Carubv10008467m.g, Carubv10003760m.g, Carubv10016536m.g, Carubv10027752m.g, Carubv10020105m.g, Carubv10007291m.g, Carubv10019591m.g, Carubv10028535m.g, Carubv10023410m.g, Carubv10023621m.g, Carubv10006023m.g, Carubv10028138m.g, Carubv10012008m.g, Carubv10026509m.g, Carubv10003501m.g, Carubv10010555m.g, Carubv10003213m.g, Carubv10025350m.g, Carubv10024760m.g, Carubv10013192m.g, Carubv10020072m.g, Carubv10023426m.g,
Carubv10021490m.g, Carubv10003331m.g, Carubv10013899m.g, Carubv10026539m.g, Carubv10012910m.g, Carubv10002184m.g, Carubv10006443m.g, Carubv10021069m.g, Carubv10024525m.g, Carubv10015613m.g, Carubv10011435m.g, Carubv10018036m.g, Carubv10026041m.g, Carubv10025853m.g, Carubv10008775m.g, Carubv10016327m.g, Carubv10010421m.g, Carubv10009904m.g, Carubv10014187m.g, Carubv10016632m.g, Carubv10022647m.g, Carubv10027995m.g, Carubv10016242m.g, Carubv10024114m.g, Carubv10025225m.g,
Carubv10025220m.g, Carubv10008806m.g, Carubv10019957m.g, Carubv10002073m.g, Carubv10009791m.g, Carubv10009869m.g, Carubv10000321m.g, Carubv10027824m.g, Carubv10015646m.g, Carubv10023918m.g, Carubv10024032m.g, Carubv10009340m.g, Carubv10025539m.g, Carubv10022910m.g, Carubv10017476m.g, Carubv10028382m.g, Carubv10005960m.g, Carubv10014716m.g, Carubv10027667m.g, Carubv10014046m.g, Carubv10015693m.g, Carubv10003475m.g, Carubv10020556m.g, Carubv10007703m.g, Carubv10015596m.g,
Carubv10018200m.g, Carubv10004733m.g, Carubv10024240m.g, Carubv10023588m.g, Carubv10000242m.g, Carubv10027252m.g, Carubv10011869m.g, Carubv10023675m.g, Carubv10013950m.g, Carubv10006494m.g, Carubv10001598m.g, Carubv10021692m.g, Carubv10019272m.g, Carubv10011161m.g, Carubv10017306m.g, Carubv10028282m.g, Carubv10000120m.g, Carubv10015519m.g, Carubv10005928m.g, Carubv10026064m.g, Carubv10020728m.g, Carubv10012387m.g, Carubv10000643m.g, Carubv10002232m.g, Carubv10027528m.g,
Carubv10006432m.g, Carubv10016277m.g, Carubv10028203m.g, Carubv10001127m.g, Carubv10027161m.g, Carubv10001539m.g, Carubv10014328m.g, Carubv10016258m.g, Carubv10021539m.g, Carubv10002260m.g, Carubv10002793m.g, Carubv10006213m.g, Carubv10025554m.g, Carubv10011035m.g, Carubv10009251m.g, Carubv10018492m.g, Carubv10008970m.g, Carubv10014494m.g, Carubv10025464m.g, Carubv10020816m.g, Carubv10003476m.g, Carubv10003804m.g, Carubv10025841m.g, Carubv10026798m.g, Carubv10021515m.g,
Carubv10023254m.g, Carubv10000560m.g, Carubv10007097m.g, Carubv10000876m.g, Carubv10018827m.g, Carubv10010948m.g, Carubv10017920m.g, Carubv10003422m.g, Carubv10013913m.g, Carubv10026036m.g, Carubv10006962m.g, Carubv10000488m.g, Carubv10010647m.g, Carubv10028313m.g, Carubv10002401m.g, Carubv10020853m.g, Carubv10020646m.g, Carubv10002287m.g, Carubv10002670m.g, Carubv10004417m.g, Carubv10018527m.g, Carubv10019689m.g, Carubv10014282m.g, Carubv10002570m.g, Carubv10021321m.g,
Carubv10018888m.g, Carubv10024876m.g, Carubv10006203m.g, Carubv10022995m.g, Carubv10020945m.g, Carubv10015224m.g, Carubv10025581m.g, Carubv10015191m.g, Carubv10003376m.g, Carubv10006710m.g, Carubv10021909m.g, Carubv10014777m.g, Carubv10015199m.g, Carubv10027202m.g, Carubv10019991m.g, Carubv10018699m.g, Carubv10003787m.g, Carubv10027923m.g, Carubv10019825m.g, Carubv10027243m.g, Carubv10025303m.g, Carubv10018151m.g, Carubv10012090m.g, Carubv10012498m.g, Carubv10009581m.g,
Carubv10016139m.g, Carubv10025530m.g, Carubv10006205m.g, Carubv10007365m.g, Carubv10013156m.g, Carubv10008965m.g, Carubv10018821m.g, Carubv10014915m.g, Carubv10002917m.g, Carubv10006191m.g, Carubv10000883m.g, Carubv10023439m.g, Carubv10022246m.g, Carubv10006960m.g, Carubv10021264m.g, Carubv10028629m.g, Carubv10011206m.g, Carubv10004007m.g, Carubv10017433m.g, Carubv10027314m.g, Carubv10021279m.g, Carubv10024983m.g, Carubv10011423m.g, Carubv10018972m.g, Carubv10008021m.g,
Carubv10009796m.g, Carubv10016186m.g, Carubv10011098m.g, Carubv10011939m.g, Carubv10024059m.g, Carubv10006606m.g, Carubv10011052m.g, Carubv10003765m.g, Carubv10001220m.g, Carubv10015283m.g, Carubv10015965m.g, Carubv10020436m.g, Carubv10007403m.g, Carubv10000923m.g, Carubv10006729m.g, Carubv10022866m.g, Carubv10022007m.g, Carubv10023386m.g, Carubv10020655m.g, Carubv10010920m.g, Carubv10010389m.g, Carubv10020670m.g, Carubv10022005m.g, Carubv10021954m.g, Carubv10021643m.g,
Carubv10024060m.g, Carubv10009418m.g, Carubv10023133m.g, Carubv10026974m.g, Carubv10017290m.g, Carubv10000362m.g, Carubv10000376m.g, Carubv10023978m.g, Carubv10011056m.g, Carubv10023796m.g, Carubv10024687m.g, Carubv10001504m.g, Carubv10007410m.g, Carubv10013082m.g, Carubv10013852m.g, Carubv10014025m.g, Carubv10000209m.g, Carubv10012520m.g, Carubv10014932m.g, Carubv10028172m.g, Carubv10016145m.g, Carubv10014308m.g, Carubv10018034m.g, Carubv10006332m.g, Carubv10001231m.g,
Carubv10027081m.g, Carubv10017991m.g, Carubv10000940m.g, Carubv10014186m.g, Carubv10014981m.g, Carubv10005210m.g, Carubv10020012m.g, Carubv10007306m.g, Carubv10011002m.g, Carubv10025161m.g, Carubv10007700m.g, Carubv10009057m.g, Carubv10006072m.g, Carubv10019935m.g, Carubv10022498m.g, Carubv10003795m.g, Carubv10009515m.g, Carubv10006416m.g, Carubv10018110m.g, Carubv10004121m.g, Carubv10019398m.g, Carubv10017095m.g, Carubv10027758m.g, Carubv10003486m.g, Carubv10010133m.g,
Carubv10013274m.g, Carubv10003404m.g, Carubv10024892m.g, Carubv10003819m.g, Carubv10012327m.g, Carubv10016818m.g, Carubv10017620m.g, Carubv10021938m.g, Carubv10011995m.g, Carubv10025313m.g, Carubv10007837m.g, Carubv10019235m.g, Carubv10006712m.g, Carubv10017947m.g, Carubv10006316m.g, Carubv10018271m.g, Carubv10019674m.g, Carubv10015136m.g, Carubv10025602m.g, Carubv10017960m.g, Carubv10027834m.g, Carubv10014751m.g, Carubv10008283m.g, Carubv10012007m.g, Carubv10020723m.g,
Carubv10020964m.g, Carubv10010386m.g, Carubv10012635m.g, Carubv10000778m.g, Carubv10009163m.g, Carubv10000687m.g, Carubv10002424m.g, Carubv10019352m.g, Carubv10007755m.g, Carubv10015998m.g, Carubv10025754m.g, Carubv10021841m.g, Carubv10019475m.g, Carubv10018596m.g, Carubv10003326m.g, Carubv10013376m.g, Carubv10015382m.g, Carubv10007717m.g, Carubv10010188m.g, Carubv10010380m.g, Carubv10028185m.g, Carubv10024379m.g, Carubv10012466m.g, Carubv10007269m.g, Carubv10027003m.g,
Carubv10026681m.g, Carubv10014820m.g, Carubv10025654m.g, Carubv10017425m.g, Carubv10019513m.g, Carubv10020606m.g, Carubv10014499m.g, Carubv10001721m.g, Carubv10009168m.g, Carubv10026496m.g, Carubv10027184m.g, Carubv10001435m.g, Carubv10016067m.g, Carubv10027590m.g, Carubv10006668m.g, Carubv10007444m.g, Carubv10013599m.g, Carubv10003758m.g, Carubv10005607m.g, Carubv10010893m.g, Carubv10026700m.g, Carubv10003429m.g, Carubv10013983m.g, Carubv10000486m.g, Carubv10008948m.g,
Carubv10005314m.g, Carubv10001098m.g, Carubv10016908m.g, Carubv10008711m.g, Carubv10007228m.g, Carubv10015463m.g, Carubv10001004m.g, Carubv10014516m.g, Carubv10014563m.g, Carubv10022098m.g, Carubv10012982m.g, Carubv10002282m.g, Carubv10018785m.g, Carubv10011621m.g, Carubv10012545m.g, Carubv10004127m.g, Carubv10027657m.g, Carubv10018688m.g, Carubv10007810m.g, Carubv10018597m.g, Carubv10006043m.g, Carubv10017659m.g, Carubv10028000m.g, Carubv10015848m.g, Carubv10006974m.g,
Carubv10012492m.g, Carubv10010178m.g, Carubv10024491m.g, Carubv10014043m.g, Carubv10000206m.g, Carubv10000905m.g, Carubv10004844m.g, Carubv10024696m.g, Carubv10001278m.g, Carubv10004112m.g, Carubv10007150m.g, Carubv10018248m.g, Carubv10027659m.g, Carubv10021633m.g, Carubv10001437m.g, Carubv10003653m.g, Carubv10012760m.g, Carubv10024961m.g, Carubv10005883m.g, Carubv10012678m.g, Carubv10024016m.g, Carubv10025375m.g, Carubv10020445m.g, Carubv10018788m.g, Carubv10001591m.g,
Carubv10025942m.g, Carubv10012280m.g, Carubv10011923m.g, Carubv10027633m.g, Carubv10000649m.g, Carubv10003230m.g, Carubv10005224m.g, Carubv10020570m.g, Carubv10023864m.g, Carubv10001620m.g, Carubv10000554m.g, Carubv10027964m.g, Carubv10006619m.g, Carubv10002774m.g, Carubv10002139m.g, Carubv10013210m.g, Carubv10017474m.g, Carubv10002913m.g, Carubv10012364m.g, Carubv10010016m.g, Carubv10018837m.g, Carubv10016072m.g, Carubv10027727m.g, Carubv10001583m.g, Carubv10001600m.g,
Carubv10015749m.g, Carubv10019094m.g, Carubv10025494m.g, Carubv10003514m.g, Carubv10014356m.g, Carubv10014628m.g, Carubv10019047m.g, Carubv10020251m.g, Carubv10016013m.g, Carubv10021293m.g, Carubv10008619m.g, Carubv10014258m.g, Carubv10020528m.g, Carubv10026540m.g, Carubv10003430m.g, Carubv10016731m.g, Carubv10018438m.g, Carubv10019855m.g, Carubv10008821m.g, Carubv10027573m.g, Carubv10021987m.g, Carubv10002075m.g, Carubv10027720m.g, Carubv10003748m.g, Carubv10024844m.g,
Carubv10012207m.g, Carubv10012660m.g, Carubv10019357m.g, Carubv10009799m.g, Carubv10027210m.g, Carubv10004610m.g, Carubv10020181m.g, Carubv10020674m.g, Carubv10018794m.g, Carubv10004830m.g, Carubv10013262m.g, Carubv10012232m.g, Carubv10002852m.g, Carubv10012836m.g, Carubv10025130m.g, Carubv10027896m.g, Carubv10007492m.g, Carubv10015571m.g, Carubv10026153m.g, Carubv10011121m.g, Carubv10017841m.g, Carubv10009977m.g, Carubv10021852m.g, Carubv10015854m.g, Carubv10021238m.g,
Carubv10012506m.g, Carubv10022575m.g, Carubv10018754m.g, Carubv10007207m.g, Carubv10022225m.g, Carubv10011652m.g, Carubv10004980m.g, Carubv10021422m.g, Carubv10025273m.g, Carubv10010339m.g, Carubv10002006m.g, Carubv10015855m.g, Carubv10016239m.g, Carubv10016858m.g, Carubv10001771m.g, Carubv10019817m.g, Carubv10028484m.g, Carubv10024658m.g, Carubv10002751m.g, Carubv10017593m.g, Carubv10007569m.g, Carubv10006353m.g, Carubv10003322m.g, Carubv10028261m.g, Carubv10005423m.g,
Carubv10000310m.g, Carubv10007713m.g, Carubv10019936m.g, Carubv10014181m.g, Carubv10028541m.g, Carubv10019601m.g, Carubv10011468m.g, Carubv10000854m.g, Carubv10028075m.g, Carubv10011044m.g, Carubv10027547m.g, Carubv10011954m.g, Carubv10011901m.g, Carubv10014860m.g, Carubv10025695m.g, Carubv10014076m.g, Carubv10004303m.g, Carubv10027423m.g, Carubv10012602m.g, Carubv10022221m.g, Carubv10006709m.g, Carubv10028590m.g, Carubv10020354m.g, Carubv10015013m.g, Carubv10021516m.g,
Carubv10017450m.g, Carubv10012111m.g, Carubv10007121m.g, Carubv10010366m.g, Carubv10001967m.g, Carubv10009746m.g, Carubv10024682m.g, Carubv10014007m.g, Carubv10010222m.g, Carubv10012859m.g, Carubv10010045m.g, Carubv10012145m.g, Carubv10009120m.g, Carubv10009986m.g, Carubv10003204m.g, Carubv10012223m.g, Carubv10022219m.g, Carubv10019038m.g, Carubv10003763m.g, Carubv10006627m.g, Carubv10024155m.g, Carubv10019297m.g, Carubv10021441m.g, Carubv10025050m.g, Carubv10028664m.g,
Carubv10020222m.g, Carubv10015738m.g, Carubv10017082m.g, Carubv10006625m.g, Carubv10027353m.g, Carubv10014023m.g, Carubv10014727m.g, Carubv10006351m.g, Carubv10024856m.g, Carubv10006222m.g, Carubv10026838m.g, Carubv10017641m.g, Carubv10011781m.g, Carubv10018919m.g, Carubv10026100m.g, Carubv10012563m.g, Carubv10025576m.g, Carubv10007833m.g, Carubv10024689m.g, Carubv10020995m.g, Carubv10011849m.g, Carubv10025236m.g, Carubv10004100m.g, Carubv10008453m.g, Carubv10027943m.g,
Carubv10019693m.g, Carubv10003943m.g, Carubv10019783m.g, Carubv10006836m.g, Carubv10020869m.g, Carubv10013897m.g, Carubv10026831m.g, Carubv10023015m.g, Carubv10028646m.g, Carubv10015627m.g, Carubv10006659m.g, Carubv10023316m.g, Carubv10017902m.g, Carubv10016091m.g, Carubv10023901m.g, Carubv10016806m.g, Carubv10013231m.g, Carubv10005386m.g, Carubv10003584m.g, Carubv10024325m.g, Carubv10027609m.g, Carubv10019928m.g, Carubv10007554m.g, Carubv10028225m.g, Carubv10018612m.g,
Carubv10011609m.g, Carubv10006042m.g, Carubv10017248m.g, Carubv10022168m.g, Carubv10014923m.g, Carubv10024915m.g, Carubv10015745m.g, Carubv10010750m.g, Carubv10022381m.g, Carubv10002626m.g, Carubv10009282m.g, Carubv10016444m.g, Carubv10021669m.g, Carubv10017542m.g, Carubv10005293m.g, Carubv10001640m.g, Carubv10017692m.g, Carubv10008001m.g, Carubv10022767m.g, Carubv10011729m.g, Carubv10009806m.g, Carubv10025262m.g, Carubv10012759m.g, Carubv10025017m.g, Carubv10017469m.g,
Carubv10004006m.g, Carubv10012856m.g, Carubv10023315m.g, Carubv10004237m.g, Carubv10023959m.g, Carubv10028458m.g, Carubv10018505m.g, Carubv10007766m.g, Carubv10009124m.g, Carubv10005875m.g, Carubv10026030m.g, Carubv10000508m.g, Carubv10000628m.g, Carubv10004388m.g, Carubv10015438m.g, Carubv10027621m.g, Carubv10024243m.g, Carubv10023136m.g, Carubv10014193m.g, Carubv10009983m.g, Carubv10015708m.g, Carubv10021768m.g, Carubv10025932m.g, Carubv10027999m.g, Carubv10020268m.g,
Carubv10012587m.g, Carubv10017007m.g, Carubv10012263m.g, Carubv10011666m.g, Carubv10027942m.g, Carubv10006348m.g, Carubv10005949m.g, Carubv10028602m.g, Carubv10028217m.g, Carubv10003807m.g, Carubv10015521m.g, Carubv10014438m.g, Carubv10004943m.g, Carubv10012107m.g, Carubv10012687m.g, Carubv10019312m.g, Carubv10012343m.g, Carubv10015721m.g, Carubv10011640m.g, Carubv10003912m.g, Carubv10024577m.g, Carubv10015310m.g, Carubv10025670m.g, Carubv10018486m.g, Carubv10004620m.g,
Carubv10018899m.g, Carubv10009142m.g, Carubv10019267m.g, Carubv10000126m.g, Carubv10006739m.g, Carubv10000087m.g, Carubv10027704m.g, Carubv10014951m.g, Carubv10015742m.g, Carubv10024484m.g, Carubv10011657m.g, Carubv10003979m.g, Carubv10015033m.g, Carubv10025223m.g, Carubv10002395m.g, Carubv10010412m.g, Carubv10009946m.g, Carubv10012664m.g, Carubv10025189m.g, Carubv10009762m.g, Carubv10023522m.g, Carubv10016535m.g, Carubv10027096m.g, Carubv10024267m.g, Carubv10018752m.g,
Carubv10012654m.g, Carubv10005325m.g, Carubv10022250m.g, Carubv10006645m.g, Carubv10000879m.g, Carubv10012556m.g, Carubv10001124m.g, Carubv10018600m.g, Carubv10015149m.g, Carubv10002436m.g, Carubv10014354m.g, Carubv10023047m.g, Carubv10012952m.g, Carubv10021823m.g, Carubv10021410m.g, Carubv10000593m.g, Carubv10005420m.g, Carubv10011837m.g, Carubv10016941m.g, Carubv10026763m.g, Carubv10019355m.g, Carubv10011195m.g, Carubv10011025m.g, Carubv10004275m.g, Carubv10006342m.g,
Carubv10004016m.g, Carubv10013222m.g, Carubv10006900m.g, Carubv10027216m.g, Carubv10010564m.g, Carubv10026472m.g, Carubv10003540m.g, Carubv10008574m.g, Carubv10019062m.g, Carubv10015454m.g, Carubv10005706m.g, Carubv10018436m.g, Carubv10010081m.g, Carubv10022420m.g, Carubv10005179m.g, Carubv10021904m.g, Carubv10024707m.g, Carubv10003049m.g, Carubv10022330m.g, Carubv10022685m.g, Carubv10028054m.g, Carubv10008238m.g, Carubv10005772m.g, Carubv10018958m.g, Carubv10025452m.g,
Carubv10018245m.g, Carubv10017228m.g, Carubv10018867m.g, Carubv10023735m.g, Carubv10000221m.g, Carubv10006662m.g, Carubv10009998m.g, Carubv10025200m.g, Carubv10016837m.g, Carubv10022799m.g, Carubv10013527m.g, Carubv10026992m.g, Carubv10010950m.g, Carubv10001096m.g, Carubv10020682m.g, Carubv10001405m.g, Carubv10014970m.g, Carubv10015475m.g, Carubv10002053m.g, Carubv10024523m.g, Carubv10015369m.g, Carubv10020327m.g, Carubv10024236m.g, Carubv10008888m.g, Carubv10004800m.g,
Carubv10027344m.g, Carubv10012057m.g, Carubv10013421m.g, Carubv10003172m.g, Carubv10013038m.g, Carubv10012611m.g, Carubv10021593m.g, Carubv10003178m.g, Carubv10003128m.g, Carubv10022180m.g, Carubv10014313m.g, Carubv10022432m.g, Carubv10013674m.g, Carubv10003177m.g, Carubv10000884m.g, Carubv10019438m.g, Carubv10017471m.g, Carubv10002517m.g, Carubv10016892m.g, Carubv10019578m.g, Carubv10021388m.g, Carubv10021625m.g, Carubv10026884m.g, Carubv10025655m.g, Carubv10015924m.g,
Carubv10021149m.g, Carubv10003173m.g, Carubv10005665m.g, Carubv10020931m.g, Carubv10016682m.g, Carubv10024274m.g, Carubv10025749m.g, Carubv10023206m.g, Carubv10001836m.g, Carubv10020656m.g, Carubv10016097m.g, Carubv10022135m.g, Carubv10004232m.g, Carubv10015636m.g, Carubv10002165m.g, Carubv10027548m.g, Carubv10025485m.g, Carubv10001748m.g, Carubv10008723m.g, Carubv10003654m.g, Carubv10009049m.g, Carubv10011482m.g, Carubv10010371m.g, Carubv10007715m.g, Carubv10022979m.g,
Carubv10027555m.g, Carubv10016835m.g, Carubv10015257m.g, Carubv10002643m.g, Carubv10000039m.g, Carubv10018002m.g, Carubv10018869m.g, Carubv10023537m.g, Carubv10024103m.g, Carubv10012042m.g, Carubv10016636m.g, Carubv10025588m.g, Carubv10014123m.g, Carubv10011125m.g, Carubv10028229m.g, Carubv10008771m.g, Carubv10011796m.g, Carubv10026253m.g, Carubv10011860m.g, Carubv10010331m.g, Carubv10010364m.g, Carubv10006009m.g, Carubv10006197m.g, Carubv10007262m.g, Carubv10017731m.g,
Carubv10003695m.g, Carubv10014729m.g, Carubv10011816m.g, Carubv10000151m.g, Carubv10013804m.g, Carubv10026025m.g, Carubv10026096m.g, Carubv10019617m.g, Carubv10028613m.g, Carubv10007680m.g, Carubv10003293m.g, Carubv10008192m.g, Carubv10024503m.g, Carubv10003195m.g, Carubv10008677m.g, Carubv10014383m.g, Carubv10015756m.g, Carubv10024783m.g, Carubv10027703m.g, Carubv10006426m.g, Carubv10008794m.g, Carubv10017555m.g, Carubv10012334m.g, Carubv10024041m.g, Carubv10005724m.g,
Carubv10013443m.g, Carubv10002932m.g, Carubv10022556m.g, Carubv10022360m.g, Carubv10026302m.g, Carubv10003401m.g, Carubv10003081m.g, Carubv10001828m.g, Carubv10010935m.g, Carubv10010297m.g, Carubv10018870m.g, Carubv10024442m.g, Carubv10015744m.g, Carubv10020534m.g, Carubv10008285m.g, Carubv10015710m.g, Carubv10011947m.g, Carubv10002302m.g, Carubv10007880m.g, Carubv10011058m.g, Carubv10014591m.g, Carubv10015128m.g, Carubv10010304m.g, Carubv10014477m.g, Carubv10022292m.g,
Carubv10015734m.g, Carubv10007663m.g, Carubv10022660m.g, Carubv10019217m.g, Carubv10007520m.g, Carubv10004845m.g, Carubv10001014m.g, Carubv10015544m.g, Carubv10014227m.g, Carubv10006037m.g, Carubv10022021m.g, Carubv10015703m.g, Carubv10022777m.g, Carubv10000331m.g, Carubv10022653m.g, Carubv10007089m.g, Carubv10010118m.g, Carubv10012564m.g, Carubv10016260m.g, Carubv10003460m.g, Carubv10006027m.g, Carubv10009770m.g, Carubv10028530m.g, Carubv10005839m.g, Carubv10028379m.g,
Carubv10023003m.g, Carubv10005217m.g, Carubv10002138m.g, Carubv10012558m.g, Carubv10006376m.g, Carubv10018685m.g, Carubv10005638m.g, Carubv10012555m.g, Carubv10019163m.g, Carubv10010681m.g, Carubv10021246m.g, Carubv10018887m.g, Carubv10026543m.g, Carubv10028249m.g, Carubv10010073m.g, Carubv10008319m.g, Carubv10015330m.g, Carubv10028453m.g, Carubv10012083m.g, Carubv10016082m.g, Carubv10002745m.g, Carubv10028008m.g, Carubv10025599m.g, Carubv10028121m.g, Carubv10001305m.g,
Carubv10008618m.g, Carubv10015056m.g, Carubv10001638m.g, Carubv10012330m.g, Carubv10020830m.g, Carubv10005469m.g, Carubv10011417m.g, Carubv10008024m.g, Carubv10006225m.g, Carubv10019345m.g, Carubv10022574m.g, Carubv10027089m.g, Carubv10011483m.g, Carubv10028143m.g, Carubv10022328m.g, Carubv10008507m.g, Carubv10009666m.g, Carubv10027890m.g, Carubv10019080m.g, Carubv10003393m.g, Carubv10000720m.g, Carubv10003609m.g, Carubv10023125m.g, Carubv10012140m.g, Carubv10013497m.g,
Carubv10011926m.g, Carubv10003863m.g, Carubv10011359m.g, Carubv10026288m.g, Carubv10009480m.g, Carubv10024613m.g, Carubv10027069m.g, Carubv10011719m.g, Carubv10018719m.g, Carubv10027585m.g, Carubv10003267m.g, Carubv10004154m.g, Carubv10003673m.g, Carubv10026566m.g, Carubv10022548m.g, Carubv10002469m.g, Carubv10000977m.g, Carubv10020793m.g, Carubv10016376m.g, Carubv10000563m.g, Carubv10006266m.g, Carubv10003883m.g, Carubv10016280m.g, Carubv10015407m.g, Carubv10003835m.g,
Carubv10010913m.g, Carubv10019364m.g, Carubv10027800m.g, Carubv10016591m.g, Carubv10009567m.g, Carubv10017360m.g, Carubv10003217m.g, Carubv10025278m.g, Carubv10002217m.g, Carubv10003721m.g, Carubv10013969m.g, Carubv10001707m.g, Carubv10010006m.g, Carubv10023923m.g, Carubv10008388m.g, Carubv10001475m.g, Carubv10021734m.g, Carubv10016361m.g, Carubv10023671m.g, Carubv10020891m.g, Carubv10006908m.g, Carubv10001448m.g, Carubv10017483m.g, Carubv10017573m.g, Carubv10003595m.g,
Carubv10008914m.g, Carubv10010138m.g, Carubv10009327m.g, Carubv10006234m.g, Carubv10025840m.g, Carubv10022654m.g, Carubv10014115m.g, Carubv10001336m.g, Carubv10012625m.g, Carubv10026978m.g, Carubv10015630m.g, Carubv10004034m.g, Carubv10023560m.g, Carubv10019786m.g, Carubv10015292m.g, Carubv10019389m.g, Carubv10018671m.g, Carubv10001382m.g, Carubv10004871m.g, Carubv10000633m.g, Carubv10027877m.g, Carubv10014658m.g, Carubv10019476m.g, Carubv10011408m.g, Carubv10014393m.g,
Carubv10014892m.g, Carubv10002621m.g, Carubv10021727m.g, Carubv10021603m.g, Carubv10026456m.g, Carubv10025423m.g, Carubv10004473m.g, Carubv10015217m.g, Carubv10028073m.g, Carubv10021371m.g, Carubv10016253m.g, Carubv10006788m.g, Carubv10021435m.g, Carubv10021932m.g, Carubv10011809m.g, Carubv10002162m.g, Carubv10025092m.g, Carubv10015456m.g, Carubv10015115m.g, Carubv10007502m.g, Carubv10028330m.g, Carubv10027507m.g, Carubv10024820m.g, Carubv10007704m.g, Carubv10015574m.g,
Carubv10012922m.g, Carubv10006853m.g, Carubv10006207m.g, Carubv10016093m.g, Carubv10023238m.g, Carubv10003670m.g, Carubv10026272m.g, Carubv10024204m.g, Carubv10015320m.g, Carubv10011014m.g, Carubv10003499m.g, Carubv10006858m.g, Carubv10006886m.g, Carubv10015102m.g, Carubv10011870m.g, Carubv10015874m.g, Carubv10003155m.g, Carubv10020861m.g, Carubv10003068m.g, Carubv10017755m.g, Carubv10014913m.g, Carubv10014759m.g, Carubv10019000m.g, Carubv10014219m.g, Carubv10018159m.g,
Carubv10005068m.g, Carubv10019325m.g, Carubv10025478m.g, Carubv10009810m.g, Carubv10006714m.g, Carubv10004196m.g, Carubv10002579m.g, Carubv10001758m.g, Carubv10015256m.g, Carubv10010597m.g, Carubv10021981m.g, Carubv10001209m.g, Carubv10008247m.g, Carubv10003786m.g, Carubv10011929m.g, Carubv10001086m.g, Carubv10007200m.g, Carubv10022955m.g, Carubv10009217m.g, Carubv10007249m.g, Carubv10004322m.g, Carubv10014571m.g, Carubv10012617m.g
